One subsystem of EMBL GEMs Streptomyces flavovariabilis NRRL B 16367, a genome-scale metabolic model of Streptomyces flavovariabilis NRRL B 16367: 12 reactions and 22 genes.
The model file names no subsystems; reactions are grouped by the subsystem or pathway that their identifiers have in BiGG, VMH, KEGG or MetaCyc, so a group may be only a fragment of its pathway.

- CoA + S Succinyldihydrolipoamide => Succinyl-CoA + Dihydrolipoamide in the cytosol. Oxoglutarate dehydrogenase (dihydrolipoamide S-succinyltransferase) (EC 2.3.1.61), encoded by WP_031131779.1 or WP_031139125.1.
- ATP + CoA + Succinate <=> ADP + Phosphate + Succinyl-CoA in the cytosol. Succinyl-CoA synthetase (ADP-forming) (EC 6.2.1.5), encoded by WP_031132986.1 and WP_031132988.1.
- Fumarate + Menaquinol 8 => Menaquinone 8 + Succinate in the cytosol. Fumarate reductase, encoded by (WP_031107855.1 and WP_031132498.1 and WP_031132891.1 and WP_031132893.1) or (WP_031107855.1 and WP_031132499.1 and WP_031132891.1 and WP_031132893.1) or (WP_031107855.1 and WP_031132891.1 and WP_031132893.1 and WP_031132895.1).
- 2-Demethylmenaquinol 8 + Fumarate => 2-Demethylmenaquinone 8 + Succinate in the cytosol. Fumarate reductase (EC 1.3.99.1), encoded by (WP_031107855.1 and WP_031132498.1 and WP_031132891.1 and WP_031132893.1) or (WP_031107855.1 and WP_031132499.1 and WP_031132891.1 and WP_031132893.1) or (WP_031107855.1 and WP_031132891.1 and WP_031132893.1 and WP_031132895.1).
- Fumarate + H2O <=> L-Malate in the cytosol. Fumarase (EC 4.2.1.2), encoded by WP_031132585.1 or WP_031132588.1.
- L-Malate + NAD+ <=> H+ + NADH + Oxaloacetate in the cytosol. Malate dehydrogenase (EC 1.1.1.37), encoded by WP_031132963.1 or WP_031143112.1.
- Acetyl-CoA + H2O + Oxaloacetate => Citrate + CoA + H+ in the cytosol. Citrate synthase (EC 2.3.3.3), encoded by WP_031130597.1 or WP_031134766.1 or WP_031134768.1 or WP_031135995.1.
- Citrate <=> Isocitrate in the cytosol. Aconitase (EC 4.2.1.3), encoded by WP_031134555.1.
- Isocitrate + NADP+ <=> 2-Oxoglutarate + CO2 + NADPH in the cytosol. Isocitrate dehydrogenase (NADP) (EC 1.1.1.42), encoded by WP_031135313.1.
- 2-Oxoglutarate + H+ => CO2 + Succinic semialdehyde in the cytosol. 2 oxoglutarate decarboxylase (EC 4.1.1.71), encoded by WP_031140591.1.
- Citrate => Acetate + Oxaloacetate in the cytosol. Citrate lyase (EC 4.1.3.6), encoded by WP_031132077.1.
- FADH2 + Fumarate => FAD + Succinate in the cytosol. Succinate dehydrogenase (EC 1.3.5.1), encoded by (WP_031107855.1 and WP_031132498.1 and WP_031132891.1 and WP_031132893.1) or (WP_031107855.1 and WP_031132499.1 and WP_031132891.1 and WP_031132893.1) or (WP_031107855.1 and WP_031132891.1 and WP_031132893.1 and WP_031132895.1).

Genes: WP_031134555.1, WP_031131779.1, WP_031139125.1, WP_031132077.1, WP_031130597.1, WP_031134766.1, WP_031134768.1, WP_031135995.1, WP_031107855.1, WP_031132498.1, WP_031132891.1, WP_031132893.1, WP_031132499.1, WP_031132895.1, WP_031132585.1, WP_031132588.1, WP_031135313.1, WP_031132963.1, WP_031143112.1, WP_031140591.1, WP_031132986.1, WP_031132988.1

Subsystem: Citric Acid Cycle